KBase model GCF_000981545.1: Reactions with no subsystem (part 2 of 2)
Organism: Candidatus Filomicrobium marinum
202 reactions and 193 genes.

97. 12-methyl-3-hydroxy-tetra-decanoyl-ACP hydro-lyase, EC 4.2.1.0
   12-methyl-3-hydroxy-tetra-decanoyl-ACP -> H2O + 12-methyl-trans-tetra-dec-2-enoyl-ACP  (cytosol)

98. 12-methyl-trans-tetra-dec-2-enoyl-ACP:NAD+ oxidoreductase (A-specific), EC 1.3.1.0
   NADH + H+ + 12-methyl-trans-tetra-dec-2-enoyl-ACP -> NAD + 12-methyl-tetra-decanoyl-ACP  (cytosol)
   Genes: YBN1229_RS10215 and YBN1229_RS17385 and YBN1229_RS10685

99. 12-methyl-tetra-decanoyl-ACP:malonyl-[acyl-carrier-protein] C-acyltransferase (decarboxylating), EC 2.3.1.0
   Malonyl-acyl-carrierprotein- + 12-methyl-tetra-decanoyl-ACP -> CO2 + ACP + 14-methyl-3-oxo-hexa-decanoyl-ACP  (cytosol)
   Genes: YBN1229_RS13910 and YBN1229_RS12035 and YBN1229_RS14390

100. 14-methyl-3-oxo-hexa-decanoyl-ACP:NADP+ oxidoreductase, EC 1.1.1.0
   NADPH + H+ + 14-methyl-3-oxo-hexa-decanoyl-ACP <-> NADP + 14-methyl-3-hydroxy-hexa-decanoyl-ACP  (cytosol)
   Genes: YBN1229_RS05265 and YBN1229_RS14400 and YBN1229_RS03000 and YBN1229_RS08880 and YBN1229_RS12125 and YBN1229_RS05230 and YBN1229_RS15340 and YBN1229_RS17235 and YBN1229_RS11630 and YBN1229_RS15120

101. 14-methyl-3-hydroxy-hexa-decanoyl-ACP hydro-lyase, EC 4.2.1.0
   14-methyl-3-hydroxy-hexa-decanoyl-ACP -> H2O + 14-methyl-trans-hexa-dec-2-enoyl-ACP  (cytosol)

102. 14-methyl-trans-hexa-dec-2-enoyl-ACP:NAD+ oxidoreductase (A-specific), EC 1.3.1.0
   NADH + H+ + 14-methyl-trans-hexa-dec-2-enoyl-ACP -> NAD + 14-methyl-hexa-decanoyl-ACP  (cytosol)
   Genes: YBN1229_RS10215 and YBN1229_RS17385 and YBN1229_RS10685

103. anteisoheptadecanoyl-lipoteichoic acid synthesis (n=24), linked, N-acetylglucosamine substituted, EC 2.7.8.-
   24 UDP-N-acetylglucosamine + Anteisoheptadecanoyllipoteichoic acid (n=24), linked, unsubstituted <-> 24 UDP + Anteisoheptadecanoyllipoteichoic acid (n=24), linked, N-acetyl-D-glucosamine  (cytosol)
   Genes: YBN1229_RS09800

104. citrate hydroxymutase, EC 4.2.1.3
   Citrate <-> Isocitrate  (cytosol)
   Genes: YBN1229_RS04960
   KEGG R01324

105. carbamate hydro-lyase, EC 4.2.1.104
   H2O + Cyanate -> Carbamate  (cytosol)
   Genes: YBN1229_RS10305
   KEGG R07315

106. DNA replication
   -> DNA replication  (cytosol)
   Genes: YBN1229_RS14480 and YBN1229_RS01605 and YBN1229_RS05925 and YBN1229_RS02345 and YBN1229_RS11890 and YBN1229_RS05915 and YBN1229_RS18150 and YBN1229_RS05910 and YBN1229_RS11895 and YBN1229_RS17885 and YBN1229_RS17655 and YBN1229_RS13975 and YBN1229_RS02335 and YBN1229_RS04200 and YBN1229_RS18205 and YBN1229_RS13430 and YBN1229_RS03700 and YBN1229_RS12960 and YBN1229_RS01470 and YBN1229_RS16000 and YBN1229_RS08900 and YBN1229_RS05145

107. aminopeptidase, EC 3.4.13.18
   H2O + gly-asp-L <-> Glycine + L-Aspartate  (cytosol)
   Genes: (YBN1229_RS04160 and YBN1229_RS17930) or YBN1229_RS14335 or YBN1229_RS15710 or YBN1229_RS08825

108. Gly-Phe aminopeptidase, EC 3.4.11.2
   H2O + Gly-Phe <-> Glycine + L-Phenylalanine  (cytosol)
   Genes: (YBN1229_RS04160 and YBN1229_RS17930) or YBN1229_RS14335 or YBN1229_RS15710 or YBN1229_RS08825

109. aminopeptidase, EC 3.4.13.18
   H2O + L-alanylglycine <-> Glycine + L-Alanine  (cytosol)
   Genes: (YBN1229_RS04160 and YBN1229_RS17930) or YBN1229_RS14335 or YBN1229_RS15710 or YBN1229_RS08825

110. Gly-Try aminopeptidase, EC 3.4.11.2
   H2O + Gly-Tyr <-> Glycine + L-Tyrosine  (cytosol)
   Genes: (YBN1229_RS04160 and YBN1229_RS17930) or YBN1229_RS14335 or YBN1229_RS15710 or YBN1229_RS08825

111. aminopeptidase, EC 3.4.13.18
   H2O + Gly-Gln <-> Glycine + L-Glutamine  (cytosol)
   Genes: (YBN1229_RS04160 and YBN1229_RS17930) or YBN1229_RS14335 or YBN1229_RS15710 or YBN1229_RS08825

112. Gly-Cys aminopeptidase, EC 3.4.11.2
   H2O + Gly-Cys <-> Glycine + L-Cysteine  (cytosol)
   Genes: (YBN1229_RS04160 and YBN1229_RS17930) or YBN1229_RS14335 or YBN1229_RS15710 or YBN1229_RS08825

113. methionyl aminopeptidase
   H2O + gly-glu-L <-> L-Glutamate + Glycine  (cytosol)
   Genes: (YBN1229_RS04160 and YBN1229_RS17930) or YBN1229_RS14335 or YBN1229_RS15710 or YBN1229_RS08825

114. 10-Formyltetrahydrofolate:L-glutamate ligase (ADP-forming), EC 6.3.2.12, 6.3.2.17
   ATP + L-Glutamate + 10-Formyltetrahydrofolate -> ADP + Phosphate + H+ + 10-Formyl-THF-L-glutamate  (cytosol)
   Genes: YBN1229_RS07990
   KEGG R01654

115. methionyl aminopeptidase
   H2O + ala-L-glu-L <-> L-Glutamate + L-Alanine  (cytosol)
   Genes: (YBN1229_RS04160 and YBN1229_RS17930) or YBN1229_RS14335 or YBN1229_RS15710 or YBN1229_RS08825

116. 4-Hydroxy-L-glutamate:2-oxoglutarate aminotransferase, EC 2.6.1.23
   2-Oxoglutarate + 4-Hydroxy-L-glutamate <-> L-Glutamate + 4-Hydroxy-2-oxoglutarate  (cytosol)
   Genes: YBN1229_RS11075 and YBN1229_RS17115 and YBN1229_RS11650 and YBN1229_RS02385
   KEGG R03266

117. gamma-glutamyltranspeptidase family protein, EC 2.3.2.2
   L-Glutamate + H+ + L-3-Cyanoalanine -> H2O + CO2 + gamma-Glutamyl-3-aminopropiononitrile  (cytosol)
   Genes: YBN1229_RS13395 and YBN1229_RS18425

118. methionyl aminopeptidase
   H2O + ala-L-Thr-L <-> L-Alanine + L-Threonine  (cytosol)
   Genes: (YBN1229_RS04160 and YBN1229_RS17930) or YBN1229_RS14335 or YBN1229_RS15710 or YBN1229_RS08825

119. aminopeptidase, EC 3.4.13.18
   H2O + Ala-Gln <-> L-Alanine + L-Glutamine  (cytosol)
   Genes: (YBN1229_RS04160 and YBN1229_RS17930) or YBN1229_RS14335 or YBN1229_RS15710 or YBN1229_RS08825

120. aminopeptidase, EC 3.4.13.18
   H2O + ala-L-asp-L <-> L-Alanine + L-Aspartate  (cytosol)
   Genes: (YBN1229_RS04160 and YBN1229_RS17930) or YBN1229_RS14335 or YBN1229_RS15710 or YBN1229_RS08825

121. aminopeptidase, EC 3.4.13.18
   H2O + Ala-His <-> L-Alanine + L-Histidine  (cytosol)
   Genes: (YBN1229_RS04160 and YBN1229_RS17930) or YBN1229_RS14335 or YBN1229_RS15710 or YBN1229_RS08825

122. methionyl aminopeptidase
   H2O + H+ + met-L-ala-L <-> L-Alanine + L-Methionine  (cytosol)
   Genes: (YBN1229_RS04160 and YBN1229_RS17930) or YBN1229_RS14335 or YBN1229_RS15710 or YBN1229_RS08825

123. aminopeptidase, EC 3.4.13.18
   H2O + Gly-Met <-> Glycine + L-Methionine  (cytosol)
   Genes: (YBN1229_RS04160 and YBN1229_RS17930) or YBN1229_RS14335 or YBN1229_RS15710 or YBN1229_RS08825

124. Gly-Leu aminopeptidase, EC 3.4.11.2
   H2O + Gly-Leu <-> Glycine + L-Leucine  (cytosol)
   Genes: (YBN1229_RS04160 and YBN1229_RS17930) or YBN1229_RS14335 or YBN1229_RS15710 or YBN1229_RS08825

125. methionyl aminopeptidase
   H2O + gly-asn-L <-> Glycine + L-Asparagine  (cytosol)
   Genes: (YBN1229_RS04160 and YBN1229_RS17930) or YBN1229_RS14335 or YBN1229_RS15710 or YBN1229_RS08825

126. NAD kinase (dTTP), EC 2.7.1.23
   NAD + TTP <-> NADP + H+ + dTDP  (cytosol)
   Genes: YBN1229_RS16035

127. palmitoyl-lipoteichoic acid synthesis (n=24), linked, N-acetylglucosamine substituted, EC 2.7.8.-
   24 UDP-N-acetylglucosamine + Palmitoyllipoteichoic acid (n=24), linked, unsubstituted <-> 24 UDP + Palmitoyllipoteichoic acid (n=24), linked, N-acetyl-D-glucosamine  (cytosol)
   Genes: YBN1229_RS09800

128. methionyl aminopeptidase
   H2O + gly-pro-L -> Glycine + L-Proline  (cytosol)
   Genes: (YBN1229_RS04160 and YBN1229_RS17930) or YBN1229_RS14335 or YBN1229_RS15710 or YBN1229_RS08825

129. (S)-2-methylbutanoyl-CoA:oxygen 2,3-oxidoreductase, EC 1.3.99.2
   O2 + 2 2-Methylbutyryl-CoA -> 2 H2O + 2 Tiglyl-CoA  (cytosol)
   Genes: YBN1229_RS13880

130. FACOAL150(anteiso), EC 6.2.1.3
   ATP + CoA + fa4 -> PPi + AMP + fa4coa  (cytosol)
   Genes: YBN1229_RS12995 and YBN1229_RS10470 and YBN1229_RS13900

131. anteisopentadecanoyl-lipoteichoic acid synthesis (n=24), linked, N-acetylglucosamine substituted, EC 2.7.8.-
   24 UDP-N-acetylglucosamine + Anteisopentadecanoyllipoteichoic acid (n=24), linked, unsubstituted <-> 24 UDP + Anteisopentadecanoyllipoteichoic acid (n=24), linked, N-acetyl-D-glucosamine  (cytosol)
   Genes: YBN1229_RS09800

132. NCAIR synthetase and NCAIR mutase
   ATP + H2CO3 + AIR -> ADP + Phosphate + H+ + 5'-Phosphoribosyl-4-carboxy-5-aminoimidazole  (cytosol)
   Genes: YBN1229_RS00460 and YBN1229_RS00455

133. 14-methyl-trans-pentadec-2-enoyl-ACP:NAD+ oxidoreductase (A-specific), EC 1.3.1.0
   NADH + H+ + 14-methyl-trans-pentadec-2-enoyl-ACP -> NAD + 14-methyl-pentadecanoyl-ACP  (cytosol)
   Genes: YBN1229_RS10215 and YBN1229_RS17385 and YBN1229_RS10685

134. 4-amino-5-hydroxymethyl-2-methylpyrimidine synthetase
   H2O + AIR <-> 0.5 O2 + Phosphate + H+ + Glycolaldehyde + Toxopyrimidine  (cytosol)
   Genes: YBN1229_RS01275

135. Acetyl-CoA:carbon-dioxide ligase (ADP-forming), EC 6.4.1.2
   Acetyl-CoA + Carboxybiotin-carboxyl-carrier protein -> Malonyl-CoA + Holo-[carboxylase]  (cytosol)
   Genes: YBN1229_RS03540 and YBN1229_RS07985
   KEGG R04386

136. 10-methyl-trans-undec-2-enoyl-ACP:NAD+ oxidoreductase (A-specific), EC 1.3.1.0
   NADH + H+ + 10-methyl-trans-undec-2-enoyl-ACP -> NAD + 10-methyl-undecanoyl-ACP  (cytosol)
   Genes: YBN1229_RS10215 and YBN1229_RS17385 and YBN1229_RS10685

137. 10-methyl-undecanoyl-ACP:malonyl-[acyl-carrier-protein] C-acyltransferase (decarboxylating), EC 2.3.1.0
   Malonyl-acyl-carrierprotein- + 10-methyl-undecanoyl-ACP -> CO2 + ACP + 12-methyl-3-oxo-tridecanoyl-ACP  (cytosol)
   Genes: YBN1229_RS13910 and YBN1229_RS12035 and YBN1229_RS14390

138. 12-methyl-3-oxo-tridecanoyl-ACP:NADP+ oxidoreductase, EC 1.1.1.0
   NADPH + H+ + 12-methyl-3-oxo-tridecanoyl-ACP <-> NADP + 12-methyl-3-hydroxy-tridecanoyl-ACP  (cytosol)
   Genes: YBN1229_RS05265 and YBN1229_RS14400 and YBN1229_RS03000 and YBN1229_RS12125 and YBN1229_RS08880 and YBN1229_RS05230 and YBN1229_RS15340 and YBN1229_RS17235 and YBN1229_RS11630 and YBN1229_RS15120

139. 6-methyl-trans-hept-2-enoyl-ACP:NAD+ oxidoreductase (A-specific), EC 1.3.1.0
   NADH + H+ + 6-methyl-trans-hept-2-enoyl-ACP -> NAD + 6-methyl-heptanoyl-ACP  (cytosol)
   Genes: YBN1229_RS10215 and YBN1229_RS17385 and YBN1229_RS10685

140. 6-methyl-heptanoyl-ACP:malonyl-[acyl-carrier-protein] C-acyltransferase (decarboxylating), EC 2.3.1.0
   Malonyl-acyl-carrierprotein- + 6-methyl-heptanoyl-ACP -> CO2 + ACP + 8-methyl-3-oxo-nonanoyl-ACP  (cytosol)
   Genes: YBN1229_RS13910 and YBN1229_RS12035 and YBN1229_RS14390

141. 8-methyl-3-oxo-nonanoyl-ACP:NADP+ oxidoreductase, EC 1.1.1.0
   NADPH + H+ + 8-methyl-3-oxo-nonanoyl-ACP <-> NADP + 8-methyl-3-hydroxy-nonanoyl-ACP  (cytosol)
   Genes: YBN1229_RS05265 and YBN1229_RS14400 and YBN1229_RS03000 and YBN1229_RS08880 and YBN1229_RS12125 and YBN1229_RS05230 and YBN1229_RS15340 and YBN1229_RS17235 and YBN1229_RS11630 and YBN1229_RS15120

142. guanylate kinase (GMP:dATP)
   H+ + dATP + GMP <-> GDP + dADP  (cytosol)
   Genes: YBN1229_RS14375

143. isohexadecanoyl-phosphatidylserine decarboxylase, EC 4.1.1.65
   2 H+ + Diisohexadecanoylphosphatidylserine <-> CO2 + Diisohexadecanoylphosphatidylethanolamine  (cytosol)
   Genes: YBN1229_RS18285

144. RNA transcription
   -> RNA transcription  (cytosol)
   Genes: YBN1229_RS13970 and YBN1229_RS04180 and YBN1229_RS10165 and YBN1229_RS13285 and YBN1229_RS04340 and YBN1229_RS02115 and YBN1229_RS10975

145. Ferrocytochrome-c:oxygen oxidoreductase, EC 1.7.2.1, 1.9.3.1
   O2 + 4 H+ + 4 Cytochrome c2+ <-> 2 H2O + 4 Cytochrome c3+  (cytosol)
   Genes: (YBN1229_RS17520 and YBN1229_RS03030) or YBN1229_RS12730 or (YBN1229_RS03020 and YBN1229_RS17525) or YBN1229_RS12725 or YBN1229_RS12720 or YBN1229_RS12715 or (YBN1229_RS03020 and YBN1229_RS17540)
   KEGG R00081

146. aldehyde dehydrogenase (aminoacetaldehyde, NAD)
   H2O + NAD + Aminoacetaldehyde -> NADH + Glycine + 2 H+  (cytosol)
   Genes: YBN1229_RS15490 and YBN1229_RS17000

147. aminopeptidase, EC 3.4.13.18
   H2O + Ala-Leu -> L-Alanine + L-Leucine  (cytosol)
   Genes: (YBN1229_RS04160 and YBN1229_RS17930) or YBN1229_RS14335 or YBN1229_RS15710 or YBN1229_RS08825

148. FACOAL170(anteiso), EC 6.2.1.3
   ATP + CoA + fa12 -> PPi + AMP + fa12coa  (cytosol)
   Genes: YBN1229_RS12995 and YBN1229_RS10470 and YBN1229_RS13900

149. 2-octaprenyl-6-methoxyphenol hydroxylase
   O2 + 2-Octaprenyl-6-methoxyphenol -> H2O + 2-Octaprenyl-6-methoxy-1,4-benzoquinone  (cytosol)
   Genes: YBN1229_RS14750 and YBN1229_RS04725

150. Protein biosynthesis
   -> Protein biosynthesis  (cytosol)
   Genes: YBN1229_RS17910 and YBN1229_RS02040 and YBN1229_RS07235 and YBN1229_RS17815 and YBN1229_RS00855 and YBN1229_RS14410 and YBN1229_RS02050 and YBN1229_RS02045 and YBN1229_RS02010 and YBN1229_RS02065 and YBN1229_RS02060 and YBN1229_RS01125 and YBN1229_RS06355 and YBN1229_RS14795 and YBN1229_RS13135 and YBN1229_RS02020 and YBN1229_RS17825 and YBN1229_RS07240 and YBN1229_RS03950 and YBN1229_RS11920 and YBN1229_RS02120 and YBN1229_RS01660 and YBN1229_RS04175 and YBN1229_RS12420 and YBN1229_RS02035 and YBN1229_RS11870 and YBN1229_RS07230 and YBN1229_RS02000 and YBN1229_RS10590 and YBN1229_RS13435 and YBN1229_RS01995 and YBN1229_RS02075 and YBN1229_RS02080 and YBN1229_RS14475 and YBN1229_RS07250 and YBN1229_RS13510 and YBN1229_RS02105 and YBN1229_RS01990 and YBN1229_RS01680 and YBN1229_RS09005 and YBN1229_RS05900 and YBN1229_RS02005 and YBN1229_RS02025 and YBN1229_RS02085 and YBN1229_RS01375 and YBN1229_RS18325 and YBN1229_RS02055 and YBN1229_RS12425 and YBN1229_RS02030 and YBN1229_RS02090 and YBN1229_RS10085 and YBN1229_RS07010 and YBN1229_RS00970 and YBN1229_RS02110 and YBN1229_RS03480 and YBN1229_RS01665 and YBN1229_RS02015 and YBN1229_RS14415 and YBN1229_RS10195 and YBN1229_RS01585 and YBN1229_RS00675 and YBN1229_RS14160 and YBN1229_RS04345 and YBN1229_RS14760 and YBN1229_RS04210 and YBN1229_RS14425 and YBN1229_RS11840 and YBN1229_RS02070 and YBN1229_RS00465 and YBN1229_RS06360

151. anteisopentadecanoyl-phosphatidylserine decarboxylase, EC 4.1.1.65
   2 H+ + Dianteisopentadecanoylphosphatidylserine <-> CO2 + Dianteisopentadecanoylphosphatidylethanolamine  (cytosol)
   Genes: YBN1229_RS18285

152. Adenosine 3',5'-bisphosphate 3'-phosphohydrolase, EC 3.1.3.7
   H2O + Adenosine 3-5-bisphosphate -> Phosphate + AMP  (cytosol)
   Genes: YBN1229_RS16705
   KEGG R00188

153. isopentadecanoyl-phosphatidylserine decarboxylase, EC 4.1.1.65
   2 H+ + Diisopentadecanoylphosphatidylserine <-> CO2 + Diisopentadecanoylphosphatidylethanolamine  (cytosol)
   Genes: YBN1229_RS18285

154. ATP:D-fructose 6-phosphotransferase, EC 2.7.1.1, 2.7.1.4
   ATP + D-Fructose <-> ADP + H+ + D-fructose-6-phosphate  (cytosol)
   Genes: YBN1229_RS04195
   KEGG R00760

155. D-glucose-6-phosphate aldose-ketose-isomerase, EC 5.3.1.9
   D-glucose-6-phosphate <-> D-fructose-6-phosphate  (cytosol)
   Genes: YBN1229_RS00705
   KEGG R00771

156. 2-Acetolactate methylmutase, EC 5.4.99.3
   ALCTT <-> 2-Oxo-3-hydroxyisovalerate  (cytosol)
   Genes: YBN1229_RS15115
   KEGG R03052

157. 3-Oxooctodecanoyl-ACP:malonyl-[acyl-carrier-protein] C-acyltransferase (decarboxylating), EC 2.3.1.0
   hexadecanoyl-acp + Malonyl-acyl-carrierprotein- -> CO2 + ACP + 3-Oxooctodecanoyl-ACP  (cytosol)
   Genes: YBN1229_RS13910 and YBN1229_RS12035 and YBN1229_RS14390

158. 3-Hydroxyoctodecanoyl-ACP:NADP+ oxidoreductase, EC 1.1.1.0
   NADPH + H+ + 3-Oxooctodecanoyl-ACP <-> NADP + 3-Hydroxyoctodecanoyl-ACP  (cytosol)
   Genes: YBN1229_RS05265 and YBN1229_RS14400 and YBN1229_RS03000 and YBN1229_RS08880 and YBN1229_RS12125 and YBN1229_RS05230 and YBN1229_RS15340 and YBN1229_RS17235 and YBN1229_RS11630 and YBN1229_RS15120

159. isopentadecanoyl-lipoteichoic acid synthesis (n=24), linked, N-acetylglucosamine substituted, EC 2.7.8.-
   24 UDP-N-acetylglucosamine + Isopentadecanoyllipoteichoic acid (n=24), linked, unsubstituted <-> 24 UDP + Isopentadecanoyllipoteichoic acid (n=24), linked, N-acetyl-D-glucosamine  (cytosol)
   Genes: YBN1229_RS09800

160. rxn04132
   H2O + 5-Hydroxyisourate -> CO2 + H+ + (R)-Allantoin  (cytosol)
   KEGG R06063

161. isotetradecanoyl-phosphatidylserine decarboxylase, EC 4.1.1.65
   2 H+ + Diisotetradecanoylphosphatidylserine <-> CO2 + Diisotetradecanoylphosphatidylethanolamine  (cytosol)
   Genes: YBN1229_RS18285

162. isoheptadecanoyl-lipoteichoic acid synthesis (n=24), linked, N-acetylglucosamine substituted, EC 2.7.8.-
   24 UDP-N-acetylglucosamine + Isoheptadecanoyllipoteichoic acid (n=24), linked, unsubstituted <-> 24 UDP + Isoheptadecanoyllipoteichoic acid (n=24), linked, N-acetyl-D-glucosamine  (cytosol)
   Genes: YBN1229_RS09800

163. FACOAL140(ISO), EC 6.2.1.3
   ATP + CoA + fa1 -> PPi + AMP + fa1coa  (cytosol)
   Genes: YBN1229_RS12995 and YBN1229_RS10470 and YBN1229_RS13900

164. malonate carboxy-lyase (biotin-independent/biotin-dependent), EC 4.1.1.88, 4.1.1.89
   H+ + Malonate -> CO2 + Acetate  (cytosol)
   Genes: YBN1229_RS02710
   KEGG R09483

165. 4-methyl-trans-pent-2-enoyl-ACP:NAD+ oxidoreductase (A-specific), EC 1.3.1.0
   NADH + H+ + 4-methyl-trans-pent-2-enoyl-ACP -> NAD + 4-methyl-pentanoyl-ACP  (cytosol)
   Genes: YBN1229_RS10215 and YBN1229_RS17385 and YBN1229_RS10685

166. 4-methyl-pentanoyl-ACP:malonyl-[acyl-carrier-protein] C-acyltransferase (decarboxylating), EC 2.3.1.0
   Malonyl-acyl-carrierprotein- + 4-methyl-pentanoyl-ACP -> CO2 + ACP + 6-methyl-3-oxo-heptanoyl-ACP  (cytosol)
   Genes: YBN1229_RS13910 and YBN1229_RS12035 and YBN1229_RS14390

167. 6-methyl-3-oxo-heptanoyl-ACP:NADP+ oxidoreductase, EC 1.1.1.0
   NADPH + H+ + 6-methyl-3-oxo-heptanoyl-ACP <-> NADP + 6-methyl-3-hydroxy-heptanoyl-ACP  (cytosol)
   Genes: YBN1229_RS05265 and YBN1229_RS14400 and YBN1229_RS03000 and YBN1229_RS08880 and YBN1229_RS12125 and YBN1229_RS05230 and YBN1229_RS15340 and YBN1229_RS17235 and YBN1229_RS11630 and YBN1229_RS15120

168. 12-methyl-trans-tridec-2-enoyl-ACP:NAD+ oxidoreductase (A-specific), EC 1.3.1.0
   NADH + H+ + 12-methyl-trans-tridec-2-enoyl-ACP -> NAD + 12-methyl-tridecanoyl-ACP  (cytosol)
   Genes: YBN1229_RS10215 and YBN1229_RS17385 and YBN1229_RS10685

169. 12-methyl-tridecanoyl-ACP:malonyl-[acyl-carrier-protein] C-acyltransferase (decarboxylating), EC 2.3.1.0
   Malonyl-acyl-carrierprotein- + 12-methyl-tridecanoyl-ACP -> CO2 + ACP + 14-methyl-3-oxo-pentadecanoyl-ACP  (cytosol)
   Genes: YBN1229_RS13910 and YBN1229_RS12035 and YBN1229_RS14390

170. 14-methyl-3-oxo-pentadecanoyl-ACP:NADP+ oxidoreductase, EC 1.1.1.0
   NADPH + H+ + 14-methyl-3-oxo-pentadecanoyl-ACP <-> NADP + 14-methyl-3-hydroxy-pentadecanoyl-ACP  (cytosol)
   Genes: YBN1229_RS05265 and YBN1229_RS14400 and YBN1229_RS03000 and YBN1229_RS08880 and YBN1229_RS12125 and YBN1229_RS05230 and YBN1229_RS15340 and YBN1229_RS17235 and YBN1229_RS11630 and YBN1229_RS15120

171. Glycerone phosphate phosphohydrolase (alkaline optimum), EC 3.1.3.1, 3.1.3.2
   H2O + Glycerone-phosphate -> Phosphate + Glycerone  (cytosol)
   Genes: YBN1229_RS16115 and YBN1229_RS08400
   KEGG R01010

172. glycerol-3-phosphate: acyl-coa acyltransferase (16:0), EC 2.3.1.15
   H+ + Glycerol-3-phosphate + Palmitoyl-CoA -> CoA + 1-hexadecanoyl-sn-glycerol 3-phosphate  (cytosol)
   Genes: YBN1229_RS12030 and YBN1229_RS01615

173. palmitoyl-1-acylglycerol-3-phosphate O-acyltransferase, EC 2.3.1.51
   Palmitoyl-CoA + 1-hexadecanoyl-sn-glycerol 3-phosphate -> CoA + 1,2-dihexadecanoyl-sn-glycerol 3-phosphate  (cytosol)
   Genes: YBN1229_RS07295 and YBN1229_RS10115

174. 4a-hydroxytetrahydrobiopterin hydro-lyase, EC 4.2.1.96
   4a-Hydroxytetrahydrobiopterin <-> H2O + Dihydrobiopterin  (cytosol)
   Genes: YBN1229_RS02740
   KEGG R04734

175. FACOAL170(ISO), EC 6.2.1.3
   ATP + CoA + fa11 -> PPi + AMP + fa11coa  (cytosol)
   Genes: YBN1229_RS12995 and YBN1229_RS10470 and YBN1229_RS13900

176. stearoyl-lipoteichoic acid synthesis (n=24), linked, N-acetylglucosamine substituted, EC 2.7.8.-
   24 UDP-N-acetylglucosamine + Stearoyllipoteichoic acid (n=24), linked, unsubstituted <-> 24 UDP + Stearoyllipoteichoic acid (n=24), linked, N-acetyl-D-glucosamine  (cytosol)
   Genes: YBN1229_RS09800

177. FACOAL150(ISO), EC 6.2.1.3
   ATP + CoA + fa3 -> PPi + AMP + fa3coa  (cytosol)
   Genes: YBN1229_RS12995 and YBN1229_RS10470 and YBN1229_RS13900

178. Dihydrolipoamide:NAD+ oxidoreductase, EC 1.8.1.4
   NAD + Dihydrolipoamide <-> NADH + H+ + Lipoamide  (cytosol)
   Genes: YBN1229_RS05115 or YBN1229_RS09975
   KEGG R01698

179. isohexadecanoyl-lipoteichoic acid synthesis (n=24), linked, N-acetylglucosamine substituted, EC 2.7.8.-
   24 UDP-N-acetylglucosamine + Isohexadecanoyllipoteichoic acid (n=24), linked, unsubstituted <-> 24 UDP + Isohexadecanoyllipoteichoic acid (n=24), linked, N-acetyl-D-glucosamine  (cytosol)
   Genes: YBN1229_RS09800

180. Formylmethanofuran:(NAD) oxidoreductase, EC 1.2.99.5
   H2O + NAD + Formylmethanofuran -> NADH + CO2 + Methanofuran  (cytosol)
   Genes: YBN1229_RS08600 and YBN1229_RS08605

181. 8-methyl-trans-non-2-enoyl-ACP:NAD+ oxidoreductase (A-specific), EC 1.3.1.0
   NADH + H+ + 8-methyl-trans-non-2-enoyl-ACP -> NAD + 8-methyl-nonanoyl-ACP  (cytosol)
   Genes: YBN1229_RS10215 and YBN1229_RS17385 and YBN1229_RS10685

182. 8-methyl-nonanoyl-ACP:malonyl-[acyl-carrier-protein] C-acyltransferase (decarboxylating), EC 2.3.1.0
   Malonyl-acyl-carrierprotein- + 8-methyl-nonanoyl-ACP -> CO2 + ACP + 10-methyl-3-oxo-undecanoyl-ACP  (cytosol)
   Genes: YBN1229_RS13910 and YBN1229_RS12035 and YBN1229_RS14390

183. 10-methyl-3-oxo-undecanoyl-ACP:NADP+ oxidoreductase, EC 1.1.1.0
   NADPH + H+ + 10-methyl-3-oxo-undecanoyl-ACP <-> NADP + 10-methyl-3-hydroxy-undecanoyl-ACP  (cytosol)
   Genes: YBN1229_RS05265 and YBN1229_RS14400 and YBN1229_RS03000 and YBN1229_RS12125 and YBN1229_RS08880 and YBN1229_RS05230 and YBN1229_RS15340 and YBN1229_RS17235 and YBN1229_RS11630 and YBN1229_RS15120

184. rxn00847, EC 1.1.99.8
   Pyrroloquinoline-quinone + Methanol -> Formaldehyde + PQQH2  (cytosol)
   Genes: YBN1229_RS02600 and YBN1229_RS15575 and YBN1229_RS16180

185. rxn04133
   H2O + 5-Hydroxyisourate -> CO2 + H+ + Allantoin  (cytosol)
   KEGG R06064

186. Acetamide amidohydrolase, EC 3.5.1.4
   H2O + Acetamide -> NH3 + Acetate  (cytosol)
   Genes: YBN1229_RS03600
   KEGG R00321

187. myristoyl-lipoteichoic acid synthesis (n=24), linked, N-acetylglucosamine substituted, EC 2.7.8.-
   24 UDP-N-acetylglucosamine + Myristoyllipoteichoic acid (n=24), linked, unsubstituted <-> 24 UDP + Myristoyllipoteichoic acid (n=24), linked, N-acetyl-D-glucosamine  (cytosol)
   Genes: YBN1229_RS09800

188. protein-dithiol:NADP+ oxidoreductase, EC 1.8.1.8
   NADP + Protein dithiol <-> NADPH + H+ + Protein disulfide  (cytosol)
   Genes: YBN1229_RS17065
   KEGG R03914

189. Cystathionine L-homocysteine-lyase (deaminating), EC 4.4.1.8
   H2O + Cystathionine -> NH3 + Pyruvate + Homocysteine  (cytosol)
   Genes: YBN1229_RS16065
   KEGG R01285

190. 2-Acetolactate pyruvate-lyase (carboxylating), EC 2.2.1.6
   TPP + ALCTT <-> Pyruvate + 2-Hydroxyethyl-ThPP  (cytosol)
   Genes: YBN1229_RS13210 and YBN1229_RS13195
   KEGG R03050

191. (S)-2-Aceto-2-hydroxybutanoate pyruvate-lyase (carboxylating), EC 2.2.1.6
   2-Oxobutyrate + 2-Hydroxyethyl-ThPP <-> TPP + 2-Aceto-2-hydroxybutanoate  (cytosol)
   Genes: YBN1229_RS13210 and YBN1229_RS13195
   KEGG R04673

192. trans-Octodec-2-enoyl-ACP:NAD+ oxidoreductase (A-specific), EC 1.3.1.0
   NADH + H+ + trans-Octodec-2-enoyl-ACP -> NAD + Octodecanoyl-ACP  (cytosol)
   Genes: YBN1229_RS10215 and YBN1229_RS17385 and YBN1229_RS10685

193. 2-Methylpropanoyl-CoA:oxygen 2,3-oxidoreductase, EC 1.3.99.2
   O2 + 2 Isobutyryl-CoA -> 2 H2O + 2 Methacrylyl-CoA  (cytosol)
   Genes: YBN1229_RS13880

194. Methylamine:(acceptor) oxidoreductase (deaminating), EC 1.4.99.3
   H2O + Methanamine -> NH3 + Formaldehyde + 2 H+  (cytosol)
   Genes: YBN1229_RS17155 or YBN1229_RS17170

195. isotetradecanoyl-lipoteichoic acid synthesis (n=24), linked, N-acetylglucosamine substituted, EC 2.7.8.-
   24 UDP-N-acetylglucosamine + Isotetradecanoyllipoteichoic acid (n=24), linked, unsubstituted <-> 24 UDP + Isotetradecanoyllipoteichoic acid (n=24), linked, N-acetyl-D-glucosamine  (cytosol)
   Genes: YBN1229_RS09800

196. 4-hydroxy-benzyl-alcohol dehydrogenase
   NAD + 4-Hydroxy-benzylalcohol -> NADH + H+ + p-Hydroxybenzaldehyde  (cytosol)

197. S-Adenosyl-L-methionine hydrolase, EC 3.3.1.2
   H+ + 5-Methylthioadenosine + L-Homoserine -> H2O + S-Adenosyl-L-methionine  (cytosol)
   KEGG R00175

198. menaquinone biosynthesis protein-related, EC 2.5.1.64, 4.1.1.71, 4.1.3.-
   2-Oxoglutarate + H+ + Isochorismate -> CO2 + Pyruvate + SHCHC  (cytosol)

199. stearoyl-cardiolipin synthase
   2 Phosphatidylglycerol dioctadecanoyl -> Glycerol + Stearoylcardiolipin (B. subtilis)  (cytosol)

200. rxn12008, EC 2.5.1.-
   Isopentenyldiphosphate + all-trans-Heptaprenyl diphosphate -> PPi + H+ + Farnesylfarnesylgeraniol  (cytosol)
   KEGG R05611

201. peptide-methionine:thioredoxin-disulfide S-oxidoreductase, EC 1.8.4.12
   H2O + trdox + Peptide-L-methionine <-> trdrd + Peptide-L-methionine (R)-S-oxide  (cytosol)
   Genes: YBN1229_RS11685
   KEGG R07607

202. hydrogen peroxide reductase (thioredoxin), EC 1.11.1.-
   H2O2 + trdrd -> 2 H2O + trdox  (cytosol)
   Genes: YBN1229_RS11290 and YBN1229_RS07995